spermidine hydroxycinnamic acid conjugates biosynthesis

Organism: Brassica oleracea var. capitata
Source: Boleracea_capitataCyc enzyme list, placed on PMN pathways by enzyme name (computationally predicted pathway/genome database)

Reactions in order:
1. 3 (E)-4-coumaroyl-CoA + spermidine => 3 H+ + tricoumaroyl spermidine + 3 coenzyme A (EC 2.3.1.M34; RXN-11257)
   enzyme: spermidine:4-coumaroyl-CoA N-acyltransferase, encoded by Bol012512, Bol019237, Bol024560, Bol033150
2. tricoumaroyl spermidine + 3 reduced two electron carrier + 3 dioxygen => tricaffeoyl spermidine + 3 oxidized electron carrier + 3 H2O (EC 1.14.99; RXN-11260)
   enzyme: tricoumaroyl spermidine hydroxylase, encoded by Bol039941
3. 3 (E)-caffeoyl-CoA + spermidine => 3 H+ + 3 coenzyme A + tricaffeoyl spermidine (EC 2.3.1.M34; RXN-11258)
   enzyme: spermidine:caffeoyl-CoA N-acyltransferase, encoded by Bol012512, Bol019237, Bol024560, Bol033150
4. 3 S-adenosyl-L-methionine + tricaffeoyl spermidine => 3 H+ + triferuloyl spermidine + 3 S-adenosyl-L-homocysteine (EC 2.1.1; RXN-11261)
   no enzyme is linked to this step in the database
   follows step 2
5. 3 feruloyl-CoA + spermidine => 3 H+ + 3 coenzyme A + triferuloyl spermidine (EC 2.3.1.M34; RXN-11259)
   enzyme: spermidine:feruloyl-CoA N-acyltransferase, encoded by Bol012512, Bol019237, Bol024560, Bol033150
6. triferuloyl spermidine + 3 dioxygen + 3 reduced two electron carrier => trihydroxyferuloyl spermidine + 3 H2O + 3 oxidized electron carrier (EC 1.14.99; RXN-11262)
   enzyme: triferuloyl spermidine hydroxylase, encoded by Bol039941
   follows step 4
7. S-adenosyl-L-methionine + trihydroxyferuloyl spermidine => H+ + dihydroxyferuloyl-sinapoyl spermidine + S-adenosyl-L-homocysteine (EC 2.1.1; RXN-11263)
   no enzyme is linked to this step in the database

Genes (5): Bol012512, Bol019237, Bol024560, Bol033150, Bol039941

Identifier: PWY-6442
Synonyms: spermidine phenylpropanoid conjugates biosynthesis; polyamine conjugates biosynthesis
Pathway class: Nitrogen-Containing Secondary Compound Biosynthesis
Evidence in the reference record: experimental
References: PMID 19077165, 19762055

Summary (from the reference record of this pathway):
Polyamine hydroxycinnamic acid conjugates (polyamine phenylpropanoid conjugates) belong to the larger group of hydroxycinnamic acid amides. Polyamine conjugates have been identified in flowers of many plant species. Their exact role has not been proved. They may offer pollen grains protection against environmental stresses such as UV irradiation as well as pathogen attack. The accumulation of polyamine conjugates in pollen has also been associated with fertility. Dihydroxyferuloyl-sinapoyl spermidine is the predominant polyamine conjugate found in Arabidopsis flowers buds [PMID 19077165]. The biosynthetic pathway leading to this spermidine conjugate has only been proposed recently. Biochemical and genetic data demonstrated the involvement of a spermidine hydroxycinnamoyl transferase (SHT), an O-methyltransferase (TSM1), and a cytochrome P450 monooxygenase (CYP98A8). Similar gene expression profiles were found for SHT, TSM1 and CYP98A8.
